1,4-dihydroxy-2-naphthoate biosynthesis in Adlercreutzia mucosicola

Class: Quinol/quinone metabolism. Proteins placed by automatic annotation (unreviewed entries).

Sub-pathway: 1,4-dihydroxy-2-naphthoate from chorismate
Step 6 of 7: 1,4-dihydroxy-2-naphthoyl-CoA synthase (EC 4.1.3.36). Genes: menB (GKZ27_01580, A0A6N8JMV7)
  2-succinylbenzoyl-CoA + H(+) = 1,4-dihydroxy-2-naphthoyl-CoA + H2O [RHEA:26562]

Not placed at a step:
Other members. Genes: GKZ27_01575 (A0A6N8JJW1)
